Lysine degradation - Propioniciclava sp. MC1595
KEGG pathway brt00310
Organism: Propioniciclava sp. MC1595 (Prokaryotes > Bacteria > Actinomycetota > Propioniciclava)
Genes are placed on KEGG's reference pathway by orthology. The organism may not use every step.
Class: Metabolism > Amino acid metabolism

## Reactions
- 5-Oxopentanoate <=> Glutarate. 5-Oxopentanoate + NAD+ + H2O <=> Glutarate + NADH + H+ (R02401, EC 1.2.1.20). Catalysed by succinate-semialdehyde dehydrogenase / glutarate-semialdehyde dehydrogenase: J4N02_12910, J4N02_14000.
- Acetoacetyl-CoA => Acetyl-CoA. 2 Acetyl-CoA <=> CoA + Acetoacetyl-CoA (R00238, EC 2.3.1.9). Catalysed by acetyl-CoA C-acetyltransferase: J4N02_06030, J4N02_15010, J4N02_15285.
- L-Lysine <=> D-Lysine (R00460, EC 5.1.1.10). Catalysed by amino-acid racemase: J4N02_01590.
- L-2-Aminoadipate 6-semialdehyde <=> L-2-Aminoadipate (R13037). Catalysed by L-aminoadipate-semialdehyde dehydrogenase: J4N02_12680.
- Enzyme N6-(dihydrolipoyl)lysine => Enzyme N6-(lipoyl)lysine. Enzyme N6-(dihydrolipoyl)lysine + NAD+ <=> Enzyme N6-(lipoyl)lysine + NADH + H+ (R07618, EC 1.8.1.4). Catalysed by dihydrolipoyl dehydrogenase: lpdA (J4N02_08155).
- 4-Trimethylammoniobutanal => 4-Trimethylammoniobutanoate. 4-Trimethylammoniobutanal + NAD+ + H2O <=> 4-Trimethylammoniobutanoate + NADH + H+ (R03283, EC 1.2.1.3). Catalysed by aldehyde dehydrogenase (NAD+): J4N02_12905.
